7-cyano-7-deazaguanine biosynthesis in Planosporangium flavigriseum

Class: Purine metabolism. Proteins placed by automatic annotation (unreviewed entries).

Member: 6-carboxytetrahydropterin synthase (EC 4.1.2.50). Genes: Pfl04_15790 (A0A8J3LLY8)
  7,8-dihydroneopterin 3'-triphosphate + H2O = 6-carboxy-5,6,7,8-tetrahydropterin + triphosphate + acetaldehyde + 2 H(+) [RHEA:27966]
